Organism: Digitaria exilis
Source: MapMan bin assignment (PLAZA 5.0)

Genes assigned to this bin (6):
Dexi1A01G0026860, Dexi1B01G0025710, Dexi4A01G0010050, Dexi4B01G0010400, Dexi6A01G0013870, Dexi6B01G0012120

MapMan bin: Vesicle trafficking > post-Golgi trafficking > clathrin coated vesicle (CCV) machinery > CCV plasma membrane detachment > dynamin (DRP2)
Identifier: 22.3.1.9.1
Parent bin: Vesicle trafficking > post-Golgi trafficking > clathrin coated vesicle (CCV) machinery > CCV plasma membrane detachment
